L-tryptophan biosynthesis in Morchella conica CCBAS932

Class: Amino-acid biosynthesis. Proteins placed by automatic annotation (unreviewed entries).

Sub-pathway: L-tryptophan from chorismate
Step 4 of 5: indole-3-glycerol-phosphate synthase (EC 4.1.1.48); phosphoribosylanthranilate isomerase (EC 5.3.1.24); anthranilate synthase (EC 4.1.3.27). Genes: P167DRAFT_515330 (A0A3N4L2P9)
  1-(2-carboxyphenylamino)-1-deoxy-D-ribulose 5-phosphate + H(+) = (1S,2R)-1-C-(indol-3-yl)glycerol 3-phosphate + CO2 + H2O [RHEA:23476]
  N-(5-phospho-beta-D-ribosyl)anthranilate = 1-(2-carboxyphenylamino)-1-deoxy-D-ribulose 5-phosphate [RHEA:21540]
  chorismate + L-glutamine = anthranilate + pyruvate + L-glutamate + H(+) [RHEA:21732]
Step 5 of 5: tryptophan synthase (EC 4.2.1.20). Genes: P167DRAFT_609147 (A0A3N4KBJ7), P167DRAFT_505852 (A0A3N4KXF1)
  (1S,2R)-1-C-(indol-3-yl)glycerol 3-phosphate + L-serine = D-glyceraldehyde 3-phosphate + L-tryptophan + H2O [RHEA:10532]

Not placed at a step:
Other members. Genes: P167DRAFT_506880 (A0A3N4KS09)
